Murein Recycling in Flavobacterium saccharophilum DSM 1811
Subsystem of EMBL GEMs Flavobacterium saccharophilum DSM 1811, a genome-scale metabolic model of Flavobacterium saccharophilum DSM 1811. It holds 30 reactions and 16 genes.
The model file names no subsystems; reactions are grouped by the subsystem or pathway that their identifiers have in BiGG, VMH, KEGG or MetaCyc, so a group may be only a fragment of its pathway.

reaction | equation | compartment | EC | gene rule | PMID
ALAALAD: D-alanine-D-alanine dipeptidase | D-Alanyl-D-alanine + H2O -> 2 D-Alanine | cytosol | 3.4.13.22 | WP_072972092.1 | -
ALAGLUE: L-alanyl-gamma-glutamate epimerase | L-alanine-D-glutamate <-> L-alanine-L-glutamate | cytosol | 5.1.1.20 | WP_072976050.1 | -
LALGP: L-alanyl-gamma-L-glutamate peptidase | L-alanine-L-glutamate + H2O -> L-Alanine + L-Glutamate | cytosol | 3.4.13.18 | WP_072971552.1 | -
MDDEP4pp: Murein D,D-endopeptidase (murein4px4px4p) (periplasm) | H2O + Three disacharide linked murein units (tetrapeptide crosslinked tetrapeptide (A2pm->D-ala) & tetrapeptide corsslinked tetrapeptide (A2pm->D-ala)) (middle of chain) -> Three disacharide linked murein units (tetrapeptide crosslinked tetrapeptide (A2pm->D-ala), one uncrosslinked tetrapaptide) (middle of chain) | periplasm | - | - | -
MLTGY4pp: Murein lytic transglycosylase (murein4px4p4p) (periplasm) | Three disacharide linked murein units (tetrapeptide crosslinked tetrapeptide (A2pm->D-ala), one uncrosslinked tetrapaptide) (middle of chain) -> N-Acetyl-D-glucosamine(anhydrous)N-Acetylmuramyl-tetrapeptide + Two disacharide linked murein units, tetrapeptide corsslinked tetrapeptide (A2pm->D-ala) (middle of chain) | periplasm | - | WP_072969986.1 | -
AGM4PApp: N-Acetyl-D-glucosamine(anhydrous)N-Acetylmuramyl-tetrapeptide amidase (periplasm) | N-Acetyl-D-glucosamine(anhydrous)N-Acetylmuramyl-tetrapeptide + H2O -> L-alanine-D-glutamate-meso-2,6-diaminoheptanedioate-D-alanine + N-Acetyl-D-glucosamine(anhydrous)N-Acetylmuramic acid | periplasm | - | WP_072973255.1 | -
4PEPTabcpp: Tetrapeptide (LalaDgluMdapDala) transport via ABC system (periplasm) | ATP [cytosol] + H2O [cytosol] + L-alanine-D-glutamate-meso-2,6-diaminoheptanedioate-D-alanine [periplasm] -> L-alanine-D-glutamate-meso-2,6-diaminoheptanedioate-D-alanine [cytosol] + ADP [cytosol] + H+ [cytosol] + Phosphate [cytosol] | several | - | - | -
4PCP: Tetrapeptide L,D-carboxypeptidase | L-alanine-D-glutamate-meso-2,6-diaminoheptanedioate-D-alanine + H2O -> L-alanine-D-glutamate-meso-2,6-diaminoheptanedioate + D-Alanine | cytosol | - | WP_072970188.1 | -
UM3PL: UDP-N-acetylmuramate:L-alanyl-gamma-D-glutamyl-meso-diaminopimelate ligase | L-alanine-D-glutamate-meso-2,6-diaminoheptanedioate + ATP + UDP-N-acetylmuramate -> ADP + H+ + Phosphate + UDP-N-acetylmuramoyl-L-alanyl-D-gamma-glutamyl-meso-2,6-diaminopimelate | cytosol | - | WP_072974832.1 | -
UM4PL: UDP-N-acetylmuramate:L-alanyl-gamma-D-glutamyl-meso-diaminopimelate-D-alanine ligase | L-alanine-D-glutamate-meso-2,6-diaminoheptanedioate-D-alanine + ATP + UDP-N-acetylmuramate -> ADP + H+ + Phosphate + UDP-N-acetylmuramoyl-L-alanyl-D-gamma-glutamyl-meso-2,6-diaminopimelate-D-alanine | cytosol | - | WP_072974832.1 | -
UM4PCP: UDP-N-acetylmuramoyl-L-alanyl-D-gamma-glutamyl-meso-2,6-diaminopimelate-D-alanine L,D-carboxypeptidase | H2O + UDP-N-acetylmuramoyl-L-alanyl-D-gamma-glutamyl-meso-2,6-diaminopimelate-D-alanine -> D-Alanine + UDP-N-acetylmuramoyl-L-alanyl-D-gamma-glutamyl-meso-2,6-diaminopimelate | cytosol | - | WP_072970188.1 | -
AGMt2pp: GlcNAc-anhMurNAc transport in via proton symport (periplasm) | N-Acetyl-D-glucosamine(anhydrous)N-Acetylmuramic acid [periplasm] + H+ [periplasm] -> N-Acetyl-D-glucosamine(anhydrous)N-Acetylmuramic acid [cytosol] + H+ [cytosol] | several | - | WP_072975954.1 | -
AGMH: N-Acetyl-D-glucosamine(anhydrous)N-Acetylmuramyl beta -1,4-N-acetylglucosaminidase | N-Acetyl-D-glucosamine(anhydrous)N-Acetylmuramic acid + H2O -> N-Acetyl-D-glucosamine + 1,6-anhydrous-N-Acetylmuramate | cytosol | - | - | -
ACGAMK: N-acetylglucosamine kinase | N-Acetyl-D-glucosamine + ATP -> N-Acetyl-D-glucosamine 6-phosphate + ADP + H+ | cytosol | 2.7.1.59 | - | -
ANHMK: 1,6-anhydrous-N-Acetylmuramate kinase | 1,6-anhydrous-N-Acetylmuramate + ATP + H2O -> N-acetylmuramate 6-phosphate + ADP + H+ | cytosol | - | WP_072975951.1 | -
AGM4Pt2pp: GlcNAc-anhMurNAc tetrapeptide transport in via proton symport (periplasm) | N-Acetyl-D-glucosamine(anhydrous)N-Acetylmuramyl-tetrapeptide [periplasm] + H+ [periplasm] -> N-Acetyl-D-glucosamine(anhydrous)N-Acetylmuramyl-tetrapeptide [cytosol] + H+ [cytosol] | several | - | WP_072975954.1 | -
AGM4PA: N-Acetyl-D-glucosamine(anhydrous)N-Acetylmuramyl-tetrapeptide amidase | N-Acetyl-D-glucosamine(anhydrous)N-Acetylmuramyl-tetrapeptide + H2O -> L-alanine-D-glutamate-meso-2,6-diaminoheptanedioate-D-alanine + N-Acetyl-D-glucosamine(anhydrous)N-Acetylmuramic acid | cytosol | - | WP_072972982.1 or WP_072973255.1 | -
AGM4PCP: N-Acetyl-D-glucosamine(anhydrous)N-Acetylmuramyl-tetrapeptide L,D-carboxypeptidase | N-Acetyl-D-glucosamine(anhydrous)N-Acetylmuramyl-tetrapeptide + H2O -> D-Alanine + N-Acetyl-D-glucosamine(anhydrous)N-Acetylmuramyl-tripeptide | cytosol | - | WP_072970188.1 | -
AGM3PA: N-Acetyl-D-glucosamine(anhydrous)N-Acetylmuramyl-tripeptide amidase | N-Acetyl-D-glucosamine(anhydrous)N-Acetylmuramyl-tripeptide + H2O -> L-alanine-D-glutamate-meso-2,6-diaminoheptanedioate + N-Acetyl-D-glucosamine(anhydrous)N-Acetylmuramic acid | cytosol | - | WP_072972982.1 or WP_072973255.1 | -
AGM4PH: N-Acetyl-D-glucosamine(anhydrous)N-Acetylmuramyl-tetrapeptide beta -1,4-N-acetylglucosaminidase | N-Acetyl-D-glucosamine(anhydrous)N-Acetylmuramyl-tetrapeptide + H2O -> N-Acetyl-D-glucosamine + 1,6-anhydrous-N-Acetylmuramyl-tetrapeptide | cytosol | - | - | -
AM4PA: Anhydrous-N-Acetylmuramyl-tetrapeptide amidase | 1,6-anhydrous-N-Acetylmuramyl-tetrapeptide + H2O -> L-alanine-D-glutamate-meso-2,6-diaminoheptanedioate-D-alanine + 1,6-anhydrous-N-Acetylmuramate | cytosol | - | WP_072972982.1 or WP_072973255.1 | -
AM4PCP: Anhydrous-N-Acetylmuramyl-tetrapeptide L,D-carboxypeptidase | 1,6-anhydrous-N-Acetylmuramyl-tetrapeptide + H2O -> D-Alanine + 1,6-anhydrous-N-Acetylmuramyl-tripeptide | cytosol | - | WP_072970188.1 | -
AM3PA: Anhydrous-N-Acetylmuramyl-tripeptide amidase | 1,6-anhydrous-N-Acetylmuramyl-tripeptide + H2O -> L-alanine-D-glutamate-meso-2,6-diaminoheptanedioate + 1,6-anhydrous-N-Acetylmuramate | cytosol | - | WP_072972982.1 or WP_072973255.1 | -
MDDEP1pp: Murein D,D-endopeptidase (murein4px4p) (periplasm) | H2O + Two disacharide linked murein units, tetrapeptide corsslinked tetrapeptide (A2pm->D-ala) (middle of chain) -> Two linked disacharide tetrapeptide murein units (uncrosslinked, middle of chain) | periplasm | - | - | -
MLTGY1pp: Murein lytic transglycosylase (murein4p4p) (periplasm) | Two linked disacharide tetrapeptide murein units (uncrosslinked, middle of chain) -> 2 N-Acetyl-D-glucosamine(anhydrous)N-Acetylmuramyl-tetrapeptide | periplasm | - | WP_072969986.1 | -
MLDEP1pp: Murein L,D-endopeptidase (murein3px3p) (periplasm) | H2O + Two disacharide linked murein units, tripeptide crosslinked tripeptide (A2pm->A2pm) (middle of chain) -> Two linked disacharide tripeptide murein units (uncrosslinked, middle of chain) | periplasm | - | WP_072969812.1 or WP_072970612.1 or WP_072970626.1 or WP_072975142.1 or WP_072975402.1 or WP_086065152.1 | -
MLTGY3pp: Murein lytic transglycosylase (murein3p3p) (periplasm) | Two linked disacharide tripeptide murein units (uncrosslinked, middle of chain) -> 2 N-Acetyl-D-glucosamine(anhydrous)N-Acetylmuramyl-tripeptide | periplasm | - | WP_072969986.1 | -
AGM3Pt2pp: GlcNAc-anhMurNAc tripeptide transport in via proton symport (periplasm) | N-Acetyl-D-glucosamine(anhydrous)N-Acetylmuramyl-tripeptide [periplasm] + H+ [periplasm] -> N-Acetyl-D-glucosamine(anhydrous)N-Acetylmuramyl-tripeptide [cytosol] + H+ [cytosol] | several | - | WP_072975954.1 | -
MLDEP2pp: Murein L,D-endopeptidase (murein5px3p) (periplasm) | H2O + Two disacharide linked murein units, pentapeptide corsslinked tripeptide (A2pm->A2pm) (middle of chain) -> Two linked disacharide pentapeptide and tripeptide murein units (uncrosslinked, middle of chain) | periplasm | - | WP_072969812.1 or WP_072970612.1 or WP_072970626.1 or WP_072975142.1 or WP_072975402.1 or WP_086065152.1 | -
MLTGY2pp: Murein lytic transglycosylase (murein4p3p) (periplasm) | Two linked disacharide tetrapeptide and tripeptide murein units (uncrosslinked, middle of chain) -> N-Acetyl-D-glucosamine(anhydrous)N-Acetylmuramyl-tripeptide + N-Acetyl-D-glucosamine(anhydrous)N-Acetylmuramyl-tetrapeptide | periplasm | - | WP_072969986.1 | -

Genes: WP_072970188.1, WP_072972982.1, WP_072973255.1, WP_072975954.1, WP_072972092.1, WP_072976050.1, WP_072975951.1, WP_072971552.1, WP_072969812.1, WP_072970612.1, WP_072970626.1, WP_072975142.1, WP_072975402.1, WP_086065152.1, WP_072969986.1, WP_072974832.1